Organism: Beta vulgaris
Source: MapMan bin assignment (PLAZA 5.0)

Genes assigned to this bin (1):
- EL10Ac1g00247

MapMan bin: Cellular respiration > oxidative phosphorylation > NADH dehydrogenase complex > non-core modules > alpha subcomplex > component NDUFA3
Identifier: 2.4.1.4.1.3
Parent bin: Cellular respiration > oxidative phosphorylation > NADH dehydrogenase complex > non-core modules > alpha subcomplex
